Exchange and demand reactions in Phenylobacterium zucineum HLK1
Subsystem of EMBL GEMs Phenylobacterium zucineum HLK1, a genome-scale metabolic model of Phenylobacterium zucineum HLK1. It holds 169 reactions.

Boundary reactions, extracellular space, both ways: D-Glucose; H2O; H+; 2-Phosphoglycolate; D-Glycerate 2-phosphate; L-Leucine; 3 Hydroxyphenylacetic acid; 3-Oxoadipate; L-alanine-D-glutamate-meso-2,6-diaminoheptanedioate; 3-Phospho-D-glycerate; 4-Hydroxybenzoate; 4-Hydroxy-L-threonine; Chloride; L-alanine-D-glutamate-meso-2,6-diaminoheptanedioate-D-alanine; Dextrin; L-Arabinose; 4-Aminobutanoate; Acetaldehyde; Acetate; Choline; N-Acetylneuraminate; Cis-Aconitate; Phosphate; Adenosine; Ammonium; 2-Oxoglutarate; L-Malate; L-Cysteine; D-Alanine; L-Arginine; D Arabinose; Fe3+; L-Lysine; Ornithine; L-Aspartate; Arsenite; Arsenate; Potassium; L-Proline; Cellobiose; Methanol; Butyrate (n-C4:0); Benzoate; Calcium; Choline sulfate; Magnesium; Mn2+; Co2+; Zinc; Succinate; Formate; CO2; Coniferol; Cu2+; Cu+; O2; L-Glutamate; Cytidine; Deoxyadenosine; Decanoate (n-C10:0); Deoxycytidine; Dodecanoate (n-C12:0); Deoxyribose; Deoxyuridine; 1-deoxy-D-xylulose; D-Galacturonate; Hexadecanoate (n-C16:0); Hexadecenoate (n-C16:1); Octadecanoate (n-C18:0); Octadecenoate (n-C18:1); Tetradecanoate (n-C14:0); Ethanolamine; Ethanol; H2; Fe2+; Enterochelin; Fe-enterobactin; Formamide; Fumarate; Sn-Glycero-3-phosphocholine; Sn-Glycero-3-phosphoethanolamine; D-Galactose; D-Galactonate; D-Galactarate; Reduced glutathione; D-Gluconate; D-Glucuronate; Glycerol 3-phosphate; Glycine betaine; Glycerol; 4-Amino-4-deoxy-L-arabinose modified core oligosaccharide lipid A (G. metallireducens, variant 2); Oxidized glutathione; Hydrogen peroxide; Guanine; Hydrogen sulfide; 3-hydroxycinnamic acid; L-Histidine; 4-Hydroxyphenylacetate; 3-(3-hydroxy-phenyl)propionate; Hypoxanthine; Taurine; Isocitrate; L-Isoleucine; KDO(2)-lipid IV(A); Lactose; L-alanine-D-glutamate; Laminaribiose; Laminarin (n=30 repeat units, beta -1,3 glc); D-Malate; Maltoheptaose; Two linked disacharide pentapeptide murein units (uncrosslinked, middle of chain); Two disacharide linked murein units, pentapeptide crosslinked tetrapeptide (A2pm->D-ala) (middle of chain); Three disacharide linked murein units (pentapeptide crosslinked tetrapeptide (A2pm->D-ala) tetrapeptide corsslinked tetrapeptide (A2pm->D-ala)) (middle of chain); Two disacharide linked murein units, tetrapeptide corsslinked tetrapeptide (A2pm->D-ala) (middle of chain); Three disacharide linked murein units (tetrapeptide crosslinked tetrapeptide (A2pm->D-ala) & tetrapeptide corsslinked tetrapeptide (A2pm->D-ala)) (middle of chain); Two linked disacharide pentapeptide and tetrapeptide murein units (uncrosslinked, middle of chain); Two linked disacharide tetrapeptide murein units (uncrosslinked, middle of chain); Two linked disacharide tetrapeptide and tripeptide murein units (uncrosslinked, middle of chain); Two linked disacharide pentapeptide and tripeptide murein units (uncrosslinked, middle of chain); Melibiose; Molybdate; Nitrous oxide; NMN; Nitrite; N Ribosylnicotinamide C11H15N2O5; Nitrate; Nitric oxide; Uridine; Oxaloacetate; Undecaprenyl diphosphate galactose-rhamnose-mannose-abequose-acetyl; Octanoate (n-C8:0); Orotate; Phenylacetic acid; Phthiocerol dimycocerosate A (Mtb); Propionate (n-C3:0); Phenylpropanoate; L-Prolinylglycine; Putrescine; Pyridoxine; Pyruvate; Sulfate; L-Valine; Raffinose; Spermidine; Salmochelin-S4-Fe-III; Salmochelin-S4; D-Sorbitol; Shikimate; Sulfite; Sulfur.
Boundary reactions, extracellular space, both ways: Sucrose; D-tartrate; Tetrathionate; Thymidine; Toluene; Thiosulfate; Tetradecenoate (n-C14:1); Uracil; Xylan (12 backbone units, 3 glcur side chain); Xylan (4 backbone units, 1 glcur side chain); Xylan (8 backbone units, 2 glcur side chain).
Boundary reactions, cytosol, leaves the system: 2-Octaprenyl-6-hydroxyphenol; P-Cresol; 4-Hydroxy-benzyl alcohol; 5'-deoxyribose; Heme O; Lipoate (protein bound); Molybdate; Siroheme.